# Glutathione metabolism - Arachis duranensis
KEGG pathway adu00480
Organism: Arachis duranensis (Eukaryotes > Plants > Eudicots > Pea family)
The steps and any description are KEGG's general ones. This genome's genes are matched to them by orthology.
Only part of this genome's gene assignments is listed here.
Class: Metabolism > Metabolism of other amino acids

[Glutathione biosynthesis, glutamate => glutathione (module M00118, complete in this genome)]
1) L-Glutamate => gamma-L-Glutamyl-L-cysteine. ATP + L-Glutamate + L-Cysteine <=> ADP + Orthophosphate + gamma-L-Glutamyl-L-cysteine (R00894, EC 6.3.2.2). Catalysed by glutamate---cysteine ligase: 107479947.
2) gamma-L-Glutamyl-L-cysteine => Glutathione. ATP + gamma-L-Glutamyl-L-cysteine + Glycine <=> ADP + Orthophosphate + Glutathione (R00497, EC 6.3.2.3). Catalysed by glutathione synthase: 107491811.

[Further reactions]
  gamma-L-Glutamyl-L-cysteine => L-Cysteine + 5-Oxoproline. gamma-L-Glutamyl-L-cysteine <=> 5-Oxoproline + L-Cysteine (R02743, EC 4.3.2.9). Catalysed by gamma-glutamylcyclotransferase, plant: 107469832, 107470940.
  5-Oxoproline => L-Glutamate. ATP + 5-Oxoproline + 2 H2O <=> ADP + Orthophosphate + L-Glutamate (R00251, EC 3.5.2.9). Catalysed by 5-oxoprolinase (ATP-hydrolysing): 107468586, 107474062.
  NADPH + Glutathione disulfide => NADP+ + Glutathione. 2 Glutathione + NADP+ <=> Glutathione disulfide + NADPH + H+ (R00115, EC 1.8.1.7). Catalysed by glutathione reductase (NADPH): 107466550, 107491549, 107493145.
  Glutathione => Glutathione disulfide. Hydrogen peroxide + 2 Glutathione <=> Glutathione disulfide + 2 H2O (R00274, EC 1.11.1.9). Catalysed by glutathione peroxidase: 107479952, 107479955, 107481446, 107488262, 107495609.
  Glutathione => Cys-Gly + L-Glutamate. Glutathione + H2O <=> Cys-Gly + L-Glutamate (R00494, EC 3.4.19.13). Catalysed by gamma-glutamyltranspeptidase / glutathione hydrolase / leukotriene-C4 hydrolase: 107469259, 107490166.
  Cys-Gly => Glycine + L-Cysteine. Cys-Gly + H2O <=> L-Cysteine + Glycine (R00899, EC 3.4.11.1, 3.4.11.2). Catalysed by leucyl aminopeptidase: 107459217; aminopeptidase N: 107479925.
  Glutathione <=> Glutathione disulfide. Dehydroascorbate + 2 Glutathione <=> Glutathione disulfide + Ascorbate (R01108, EC 1.8.5.1). Catalysed by glutathione dehydrogenase/transferase: 107467663, 107481050, 107485017.
  Glutathione + L-Amino acid => (5-L-Glutamyl)-L-amino acid + Cys-Gly. Glutathione + L-Amino acid <=> Cys-Gly + (5-L-Glutamyl)-L-amino acid (R01262, EC 2.3.2.2). Catalysed by gamma-glutamyltranspeptidase / glutathione hydrolase / leukotriene-C4 hydrolase: 107469259, 107490166.
  (5-L-Glutamyl)-L-amino acid <=> 5-Oxoproline + L-Amino acid (R03749, EC 4.3.2.9). Catalysed by gamma-glutamylcyclotransferase, plant: 107469832, 107470940.
  RX + Glutathione => R-S-Glutathione. RX + Glutathione <=> Halide + R-S-Glutathione (R03522, EC 2.5.1.18). Catalysed by glutathione S-transferase: 107458006, 107458038, 107458039, 107459580, 107459586, 107459608, 107459633, 107459834, 107459865, 107459887, 107459915, 107459946, 107459948, 107460940, 107464523, 107466503, 107466561, 107466562, 107466573, 107466600, 107467258, 107467654, 107468808, 107472191, 107474033, 107474488, 107475002, 107475004, 107475006, 107475927, 107478426, 107478427, 107479170, 107479957, 107479975, 107480917, 107481019, 107481265, 107481266, 107481267, 107482147, 107482213, 107482214, 107482216, 107484610, 107484630, 107489058, 107489090, 107489091, 107490677, 107493226, 107493367, 107496580, 127739712, 127741476; glutathione dehydrogenase/transferase: 107467663, 107481050, 107485017.
  R-S-Glutathione => R-S-Cysteinylglycine + L-Glutamate. R-S-Glutathione + H2O <=> R-S-Cysteinylglycine + L-Glutamate (R03916, EC 2.3.2.2). Catalysed by gamma-glutamyltranspeptidase / glutathione hydrolase / leukotriene-C4 hydrolase: 107469259, 107490166.
  R-S-Cysteinylglycine => S-Substituted L-cysteine + Glycine. R-S-Cysteinylglycine + H2O <=> S-Substituted L-cysteine + Glycine (R04951, EC 3.4.11.1, 3.4.11.2). Catalysed by leucyl aminopeptidase: 107459217; aminopeptidase N: 107479925.
  Glutathione => Glutathione disulfide. 2 Glutathione + ROOH <=> Glutathione disulfide + H2O + ROH (R12578, EC 1.11.1.27). Catalysed by peroxiredoxin 6: 107481617.
  Tryparedoxin => Tryparedoxin disulfide. 2'-Deoxyribonucleoside diphosphate + Tryparedoxin disulfide + H2O <=> Ribonucleoside diphosphate + Tryparedoxin (R08363, EC 1.17.4.1). Catalysed by ribonucleoside-diphosphate reductase subunit M1: 107480342; ribonucleoside-diphosphate reductase subunit M2: 107465192, 107494798.
  Trypanothione => Trypanothione disulfide. 2'-Deoxyribonucleoside diphosphate + Trypanothione disulfide + H2O <=> Ribonucleoside diphosphate + Trypanothione (R08364, EC 1.17.4.1). Catalysed by ribonucleoside-diphosphate reductase subunit M1: 107480342; ribonucleoside-diphosphate reductase subunit M2: 107465192, 107494798.
  NADP+ => NADPH. Isocitrate + NADP+ <=> 2-Oxoglutarate + CO2 + NADPH + H+ (R00267, EC 1.1.1.42). Catalysed by isocitrate dehydrogenase: 107457966, 107458905, 107490063.
  NADP+ => NADPH. 6-Phospho-D-gluconate + NADP+ <=> D-Ribulose 5-phosphate + CO2 + NADPH + H+ (R01528, EC 1.1.1.44). Catalysed by 6-phosphogluconate dehydrogenase: 107471491, 107483686, 107486544.
  NADP+ => NADPH. beta-D-Glucose 6-phosphate + NADP+ <=> D-Glucono-1,5-lactone 6-phosphate + NADPH + H+ (R02736, EC 1.1.1.363, 1.1.1.49). Catalysed by glucose-6-phosphate 1-dehydrogenase: 107464027, 107471568, 107473230, 107476308, 107486424, 107492221, 127747550.
  Ascorbate => Dehydroascorbate. Ascorbate + Hydrogen peroxide <=> Dehydroascorbate + 2 H2O (R00644, EC 1.11.1.11). Catalysed by L-ascorbate peroxidase: 107457615, 107460700, 107461634, 107463271, 107476561, 107476911, 107487471.
  L-Ornithine => Putrescine. L-Ornithine <=> Putrescine + CO2 (R00670, EC 4.1.1.17). Catalysed by ornithine decarboxylase: 107460251, 107493616.
  Putrescine => Spermidine. S-Adenosylmethioninamine + Putrescine <=> 5'-Methylthioadenosine + Spermidine (R01920, EC 2.5.1.16). Catalysed by spermidine synthase: 107460615, 107481310, 107488767, 107491055.
  Cadaverine => Aminopropylcadaverine. S-Adenosylmethioninamine + Cadaverine <=> 5'-Methylthioadenosine + Aminopropylcadaverine (R08359, EC 2.5.1.16). Catalysed by spermidine synthase: 107460615, 107481310, 107488767, 107491055.

[Modules complete in this genome]
  Glutathione biosynthesis, glutamate => glutathione (M00118)
